Organism: Varunaivibrio sulfuroxidans TC8, genome GCF_029318635.1 (Alphaproteobacteria); 6 of 10 orthologous groups of one pathway present.

- ThrA, Homoserine dehydrogenase (COG0460; EC 1.1.1.3): P3M64_RS02270 (WP_132938286.1, 430 aa)
- MetC, Cystathionine gamma-synthase (COG0626; EC 2.5.1.48): P3M64_RS03515 (WP_132938068.1, 388 aa), P3M64_RS10830 (WP_132939943.1, 397 aa)
- MET2, Homoserine O-acetyltransferase (COG2021; EC 2.3.1.31): P3M64_RS07055 (WP_132939415.1, 394 aa)
- MetH1, Methionine synthase I (cobalamin-dependent), methyltransferase domain (COG0646; EC 2.1.1.13): P3M64_RS08920 (WP_132937671.1, 1235 aa)
- MetH2, Methionine synthase I, cobalamin-binding domain (COG1410; EC 2.1.1.13): P3M64_RS08920 (WP_132937671.1, 1235 aa)
- MetK, S-adenosylmethionine synthetase (COG0192; EC 2.5.1.6): P3M64_RS08325 (WP_132937768.1, 396 aa)
Not found in this genome: MetA (COG1897), MET17 (COG2873), MetE (COG0620), MetK2 (COG1812)

Pathway or system: Methionine biosynthesis.
